L-tryptophan biosynthesis in Anoxybacillus tengchongensis

Class: Amino-acid biosynthesis. Proteins placed by automatic annotation (unreviewed entries).

Sub-pathway: L-tryptophan from chorismate
Step 1 of 5: anthranilate synthase (EC 4.1.3.27). Genes: trpE (HNQ82_000354, A0A7W9YP05)
  chorismate + L-glutamine = anthranilate + pyruvate + L-glutamate + H(+) [RHEA:21732]
Step 1 of 5: anthranilate synthase (EC 4.1.3.27); aminodeoxychorismate synthase (EC 2.6.1.85). Genes: trpE (HNQ82_002636, A0A7W9YT14)
  chorismate + L-glutamine = anthranilate + pyruvate + L-glutamate + H(+) [RHEA:21732]
  chorismate + L-glutamine = 4-amino-4-deoxychorismate + L-glutamate [RHEA:11672]
Step 2 of 5: anthranilate phosphoribosyltransferase (EC 2.4.2.18). Genes: trpD (HNQ82_000355, A0A7W9YP06)
  N-(5-phospho-beta-D-ribosyl)anthranilate + diphosphate = 5-phospho-alpha-D-ribose 1-diphosphate + anthranilate [RHEA:11768]
Step 3 of 5: phosphoribosylanthranilate isomerase (EC 5.3.1.24). Genes: trpF (HNQ82_000357, A0A7X0D8B4)
  N-(5-phospho-beta-D-ribosyl)anthranilate = 1-(2-carboxyphenylamino)-1-deoxy-D-ribulose 5-phosphate [RHEA:21540]
Step 4 of 5: indole-3-glycerol-phosphate synthase (EC 4.1.1.48). Genes: trpC (HNQ82_000356, A0A7W9YPY8)
  1-(2-carboxyphenylamino)-1-deoxy-D-ribulose 5-phosphate + H(+) = (1S,2R)-1-C-(indol-3-yl)glycerol 3-phosphate + CO2 + H2O [RHEA:23476]
Step 5 of 5: tryptophan synthase (EC 4.2.1.20). Genes: trpB (HNQ82_001302, A0A7W9YQJ7), trpB (HNQ82_000358, A0A7X0D8G4), trpA (HNQ82_000359, A0A7X0D9Y6)
  (1S,2R)-1-C-(indol-3-yl)glycerol 3-phosphate + L-serine = D-glyceraldehyde 3-phosphate + L-tryptophan + H2O [RHEA:10532]
